Organism: Miscanthus sinensis
Source: MapMan bin assignment (PLAZA 5.0)

Activities (79):
Misin01G077700, Misin01G151800, Misin01G156800, Misin01G278400, Misin01G279300, Misin01G329500, Misin01G420000, Misin01G429400, Misin01G446700, Misin01G473800, Misin01G516800, Misin02G077400, Misin02G144000, Misin02G322900, Misin02G420000, Misin02G422900, Misin02G437800, Misin02G509200, Misin03G115000, Misin03G158800, Misin03G197500, Misin03G217700, Misin03G329300, Misin03G336300, Misin04G136300,
Misin04G212400, Misin04G237900, Misin04G319500, Misin04G360200, Misin05G085100, Misin05G131500, Misin05G157700, Misin05G304500, Misin06G114600, Misin06G294900, Misin07G023600, Misin07G030500, Misin07G280200, Misin07G375600, Misin07G425300, Misin07G427900, Misin07G470500, Misin08G023400, Misin08G030700, Misin08G140100, Misin08G219900, Misin08G223500, Misin09G163300, Misin11G161300, Misin11G181800,
Misin11G198900, Misin12G167900, Misin12G171400, Misin12G177500, Misin12G182800, Misin12G213900, Misin12G228200, Misin12G231700, Misin13G139800, Misin14G089300, Misin14G135700, Misin14G139500, Misin15G110100, Misin15G115800, Misin15G155400, Misin15G158400, Misin16G132400, Misin16G184600, Misin17G131700, Misin17G184800, Misin18G094800, Misin18G095600, Misin18G262800, Misin18G276500, Misin19G094600,
Misin19G095100, Misin19G226100, Misin19G257700, MisinT356600

Protein kinase complex (25):
Misin01G097600, Misin01G264400, Misin01G482800, Misin01G508000, Misin02G085300, Misin02G255400, Misin02G476900, Misin02G487100, Misin07G235000, Misin07G292000, Misin07G394800, Misin08G016800, Misin08G191700, Misin13G125800, Misin13G180500, Misin15G020800, Misin16G128600, Misin16G130000, Misin17G128300, Misin17G130200, Misin18G150800, Misin18G213700, Misin19G141700, Misin19G193000, MisinT318500

Protein kinase inhibitor activities (24):
Misin05G046300 Misin02G192500 Misin11G122800 Misin07G242500 Misin06G319800 Misin08G300300 Misin12G128000 Misin03G215400 Misin02G480500 Misin01G291700 Misin03G200700 Misin08G029200 Misin16G093300 Misin19G213900 Misin18G092100 Misin01G204300 Misin05G341700 MisinT092400 Misin18G009100 Misin01G515000 Misin04G209300 Misin04G235900 MisinT391600 Misin03G357400

MapMan bin: Cell cycle organisation > cell cycle control > cyclin-dependent regulation
Identifier: 13.1.1
Parent bin: Cell cycle organisation > cell cycle control
Child terms with annotated genes: Cell cycle organisation > cell cycle control > cyclin-dependent regulation > cyclin activities (79); Cell cycle organisation > cell cycle control > cyclin-dependent regulation > cyclin-dependent protein kinase complex (25); Cell cycle organisation > cell cycle control > cyclin-dependent regulation > cyclin-dependent protein kinase inhibitor activities (24)
